Pathway: Methane metabolism - Azonexus hydrophilus
KEGG pathway ahv00680
Organism: Azonexus hydrophilus (Prokaryotes > Bacteria > Betaproteobacteria > Azonexus)
The steps and any description are KEGG's general ones. This genome's genes are matched to them by orthology.
Class: Metabolism > Energy metabolism

[Formaldehyde assimilation, serine pathway (module M00346, partly present)]
Step 1: Glycine => L-Serine. 5,10-Methylenetetrahydrofolate + Glycine + H2O <=> Tetrahydrofolate + L-Serine (R00945, EC 2.1.2.1). Catalysed by glycine hydroxymethyltransferase: glyA (AADV58_04410).
Step 2: L-Serine => Hydroxypyruvate. Reaction R00588. No gene is listed for this step.
Step 3: Hydroxypyruvate => D-Glycerate. D-Glycerate + NAD+ <=> Hydroxypyruvate + NADH + H+ (R01388, EC 1.1.1.29). Catalysed by glycerate dehydrogenase: AADV58_05310.
Step 4: D-Glycerate => 2-Phospho-D-glycerate. Reaction R08572. No gene is listed for this step.
Step 5: 2-Phospho-D-glycerate <=> Phosphoenolpyruvate. 2-Phospho-D-glycerate <=> Phosphoenolpyruvate + H2O (R00658, EC 4.2.1.11). Catalysed by enolase 1/2/3: eno (AADV58_09420).
Step 6: Phosphoenolpyruvate => Oxaloacetate. Orthophosphate + Oxaloacetate <=> H2O + Phosphoenolpyruvate + CO2 (R00345, EC 4.1.1.31). Catalysed by phosphoenolpyruvate carboxylase: ppc (AADV58_08995).
Step 7: Oxaloacetate => (S)-Malate. (S)-Malate + NAD+ <=> Oxaloacetate + NADH + H+ (R00342, EC 1.1.1.37). Catalysed by malate dehydrogenase: AADV58_11955.
Step 8: (S)-Malate => L-Malyl-CoA. Reaction R01256. No gene is listed for this step.
Step 9: L-Malyl-CoA => Glyoxylate. Reaction R00473. No gene is listed for this step.
Step 10: Glyoxylate => Glycine. Reaction R00588. No gene is listed for this step.

[Serine biosynthesis, glycerate-3P => serine (module M00020, partly present)]
Step 1: 3-Phospho-D-glycerate => 3-Phosphonooxypyruvate. Reaction R01513. No gene is listed for this step.
Step 2: 3-Phosphonooxypyruvate => O-Phospho-L-serine. O-Phospho-L-serine + 2-Oxoglutarate <=> 3-Phosphonooxypyruvate + L-Glutamate (R04173, EC 2.6.1.52). Catalysed by phosphoserine aminotransferase: serC (AADV58_12960).
Step 3: O-Phospho-L-serine => L-Serine. O-Phospho-L-serine + H2O <=> L-Serine + Orthophosphate (R00582, EC 3.1.3.3). Catalysed by phosphoserine phosphatase: serB (AADV58_10520); phosphoserine / homoserine phosphotransferase: thrH (AADV58_01205).

[Formaldehyde assimilation, xylulose monophosphate pathway (module M00344, partly present)]
Step 1: Formaldehyde => Glycerone. Reaction R01440. No gene is listed for this step.
Step 2: Glycerone => Glycerone phosphate. Reaction R01011. No gene is listed for this step.
Step 3: Glycerone phosphate <=> D-Fructose 1,6-bisphosphate. D-Fructose 1,6-bisphosphate <=> Glycerone phosphate + D-Glyceraldehyde 3-phosphate (R01068, EC 4.1.2.13). Catalysed by fructose-bisphosphate aldolase, class II: fba (AADV58_04775), fba (AADV58_04795).
Step 4: D-Fructose 1,6-bisphosphate => D-Fructose 6-phosphate. D-Fructose 1,6-bisphosphate + H2O <=> D-Fructose 6-phosphate + Orthophosphate (R00762, EC 3.1.3.11). Catalysed by fructose-1,6-bisphosphatase I / sedoheptulose-1,7-bisphosphatase: AADV58_04755; fructose-1,6-bisphosphatase I: AADV58_04850.

[Further reactions]
* Acetate <=> Acetyl phosphate. ATP + Acetate <=> ADP + Acetyl phosphate (R00315, EC 2.7.2.1). Catalysed by acetate kinase: AADV58_07960, AADV58_13690.
* Acetyl phosphate <=> Acetyl-CoA. Acetyl-CoA + Orthophosphate <=> CoA + Acetyl phosphate (R00230, EC 2.3.1.8). Catalysed by phosphate acetyltransferase: AADV58_13685.
* Acetate <=> Acetyl-CoA. ATP + Acetate + CoA <=> AMP + Diphosphate + Acetyl-CoA (R00235, EC 6.2.1.1). Catalysed by acetyl-CoA synthetase: acs (AADV58_12400).
* (2R)-O-Phospho-3-sulfolactate => (2R)-3-Sulfolactate. (2R)-O-Phospho-3-sulfolactate + H2O <=> (2R)-3-Sulfolactate + Orthophosphate (R05789, EC 3.1.3.71). Catalysed by 2-phosphosulfolactate phosphatase: AADV58_01795.
* (2R)-3-Sulfolactate => 3-Sulfopyruvate. (2R)-3-Sulfolactate + NAD+ <=> 3-Sulfopyruvate + NADH + H+ (R07136, EC 1.1.1.37). Catalysed by malate dehydrogenase: AADV58_11955.
* D-Fructose 6-phosphate => D-Fructose 1,6-bisphosphate. ATP + D-Fructose 6-phosphate <=> ADP + D-Fructose 1,6-bisphosphate (R00756, EC 2.7.1.11). Catalysed by ATP-dependent phosphofructokinase / diphosphate-dependent phosphofructokinase: AADV58_06870.
* L-Serine => 5,10-Methylenetetrahydromethanopterin. L-Serine + 5,6,7,8-Tetrahydromethanopterin <=> 5,10-Methylenetetrahydromethanopterin + Glycine + H2O (R09099, EC 2.1.2.1). Catalysed by glycine hydroxymethyltransferase: glyA.
* 2-Phospho-D-glycerate <=> 3-Phospho-D-glycerate (R01518, EC 5.4.2.11, 5.4.2.12). Catalysed by 2,3-bisphosphoglycerate-independent phosphoglycerate mutase: gpmI (AADV58_00325); 2,3-bisphosphoglycerate-dependent phosphoglycerate mutase: AADV58_04405.
* Formate => CO2. Formate + NAD+ <=> H+ + CO2 + NADH (R00519, EC 1.17.1.9). Catalysed by formate dehydrogenase major subunit: fdnG (AADV58_01315); formate dehydrogenase iron-sulfur subunit: fdxH (AADV58_01310); formate dehydrogenase subunit gamma: AADV58_01305.
* Pyruvate => Phosphoenolpyruvate. ATP + Pyruvate + H2O <=> AMP + Phosphoenolpyruvate + Orthophosphate (R00199, EC 2.7.9.2). Catalysed by pyruvate, water dikinase: ppsA (AADV58_09025).
